Vesicle trafficking > ER export trafficking > vesicle tethering > TRAPP-I tethering complex
Digitaria exilis, MapMan bin assignment (PLAZA 5.0)

Identifier: 22.1.3.1
Parent bin: Vesicle trafficking > ER export trafficking > vesicle tethering
Child terms with annotated genes: Vesicle trafficking > ER export trafficking > vesicle tethering > TRAPP-I tethering complex > component TRAPPC1/BET5 (2); Vesicle trafficking > ER export trafficking > vesicle tethering > TRAPP-I tethering complex > component TRAPPC2/TRS20 (4); Vesicle trafficking > ER export trafficking > vesicle tethering > TRAPP-I tethering complex > component TRAPPC3/BET3 (4); Vesicle trafficking > ER export trafficking > vesicle tethering > TRAPP-I tethering complex > component TRAPPC4/TRS23 (3); Vesicle trafficking > ER export trafficking > vesicle tethering > TRAPP-I tethering complex > component TRAPPC5/TRS31 (2)

Vesicle trafficking > ER export trafficking > vesicle tethering > TRAPP-I tethering complex > component TRAPPC1/BET5 (2):
- Dexi5A01G0001340
- Dexi5B01G0001110

Vesicle trafficking > ER export trafficking > vesicle tethering > TRAPP-I tethering complex > component TRAPPC2/TRS20 (4):
Dexi1A01G0020410, Dexi1B01G0019080, Dexi7A01G0011800, Dexi7B01G0012470

Vesicle trafficking > ER export trafficking > vesicle tethering > TRAPP-I tethering complex > component TRAPPC3/BET3 (4):
- Dexi2A01G0012710
- Dexi2A01G0034850
- Dexi2B01G0011900
- Dexi2B01G0033550

Vesicle trafficking > ER export trafficking > vesicle tethering > TRAPP-I tethering complex > component TRAPPC4/TRS23 (3):
Dexi4B01G0003790, Dexi7A01G0006430, Dexi7B01G0007340

Vesicle trafficking > ER export trafficking > vesicle tethering > TRAPP-I tethering complex > component TRAPPC5/TRS31 (2):
Dexi3B01G0021000, Dexi3A01G0020460
